UMP biosynthesis via de novo pathway in Acinetobacter larvae

Class: Pyrimidine metabolism. Proteins placed by automatic annotation (unreviewed entries).

Sub-pathway: (S)-dihydroorotate from bicarbonate
Step 1 of 3: carbamoyl-phosphate synthase (glutamine-hydrolyzing) (EC 6.3.5.5); glutaminase (EC 3.5.1.2). Genes: carA (BFG52_04720, A0A1B2LXW9)
  hydrogencarbonate + L-glutamine + 2 ATP + H2O = carbamoyl phosphate + L-glutamate + 2 ADP + phosphate + 2 H(+) [RHEA:18633]
  L-glutamine + H2O = L-glutamate + NH4(+) [RHEA:15889]
Step 1 of 3: carbamoyl-phosphate synthase (glutamine-hydrolyzing) (EC 6.3.5.5); carbamoyl-phosphate synthase (ammonia) (EC 6.3.4.16). Genes: carB (BFG52_04715, A0A1B2LXQ1)
  hydrogencarbonate + L-glutamine + 2 ATP + H2O = carbamoyl phosphate + L-glutamate + 2 ADP + phosphate + 2 H(+) [RHEA:18633]
  hydrogencarbonate + NH4(+) + 2 ATP = carbamoyl phosphate + 2 ADP + phosphate + 2 H(+) [RHEA:18029]
Step 2 of 3: aspartate carbamoyltransferase (EC 2.1.3.2). Genes: pyrB (BFG52_06670, A0A1B2LYP1)
  carbamoyl phosphate + L-aspartate = N-carbamoyl-L-aspartate + phosphate + H(+) [RHEA:20013]
Step 3 of 3: dihydroorotase (EC 3.5.2.3). Genes: pyrC (BFG52_11250, A0A1B2M1I1)
  (S)-dihydroorotate + H2O = N-carbamoyl-L-aspartate + H(+) [RHEA:24296]

Sub-pathway: orotate from (S)-dihydroorotate (quinone route)
Step 1 of 1: dihydroorotate dehydrogenase (quinone) (EC 1.3.5.2). Genes: pyrD (BFG52_06735, A0A1B2LYQ6)
  (S)-dihydroorotate + a quinone = orotate + a quinol [RHEA:30187]

Sub-pathway: UMP from orotate
Step 1 of 2: orotate phosphoribosyltransferase (EC 2.4.2.10). Genes: pyrE (BFG52_15775, A0A1B2M3P6)
  orotidine 5'-phosphate + diphosphate = orotate + 5-phospho-alpha-D-ribose 1-diphosphate [RHEA:10380]
Step 2 of 2: orotidine-5'-phosphate decarboxylase (EC 4.1.1.23). Genes: pyrF (BFG52_06170, A0A1B2LYG7)
  orotidine 5'-phosphate + H(+) = UMP + CO2 [RHEA:11596]
